A KEGG organism pathway
Organism: Encephalitozoon romaleae (Eukaryotes > Fungi > Fungi incertae sedis > Microsporidia)
Derived from the reference map by orthology, which does not show that the pathway is active here.

[Interactions and regulation (reference wiring, genes placed by orthology)]
- EROM_100460 [PIK3C3] activates 1-Phosphatidyl-D-myo-inositol by phosphorylation.

[Genes]
- EROM_040630: Ser/Thr protein phosphatase 2A [K04382; EC 3.1.3.16]
- EROM_100460: phosphatidyl inositol-3-kinase [K00914; EC 2.7.1.137]

This pathway is Autophagy - other - Encephalitozoon romaleae.
KEGG pathway ero04136
Class: Cellular Processes > Transport and catabolism

Autophagy is a degradative pathway for the removal of cytoplasmic materials in eukaryotic cells, and is characterized by the formation of a double-membrane structure called the autophagosome, either in a housekeeping capacity or during stress and senescence. The process of autophagy could be divided into several stages: induction, vesicle nucleation, elongation and closure, and fusion and digestion. Most essential autophagic machineries are conserved throughout eukaryotes (see map04140 for animals and map04138 for fungi). This map is for other eukaryotes including plants and protists, where autophagy related genes (ATGs) play similar roles in the life cycle. However, autophagy has been relatively less studied in lower eukaryotes.
